Organism: Gimesia fumaroli. Proteins placed by automatic annotation (unreviewed entries).

Member. Genes: hypF (Enr17x_39950, A0A518IFS7)
  C-terminal L-cysteinyl-[HypE protein] + carbamoyl phosphate + ATP + H2O = C-terminal S-carboxamide-L-cysteinyl-[HypE protein] + AMP + phosphate + diphosphate + H(+) [RHEA:55636]

Pathway: [NiFe] hydrogenase maturation (protein modification) in Gimesia fumaroli.
